L-isoleucine biosynthesis in Thermodesulforhabdus norvegica

Class: Amino-acid biosynthesis. Proteins placed by automatic annotation (unreviewed entries).

Sub-pathway: 2-oxobutanoate from pyruvate
Step 1 of 3: (R)-citramalate synthase (EC 2.3.3.21). Genes: SAMN05660836_00433 (A0A1I4R6R8)
  pyruvate + acetyl-CoA + H2O = (3R)-citramalate + CoA + H(+) [RHEA:19045]

Sub-pathway: L-isoleucine from 2-oxobutanoate
Step 1 of 4: acetolactate synthase (EC 2.2.1.6). Genes: SAMN05660836_00663 (A0A1I4RK99), SAMN05660836_00662 (A0A1I4RKJ7)
  2 pyruvate + H(+) = (2S)-2-acetolactate + CO2 [RHEA:25249]
Step 2 of 4: ketol-acid reductoisomerase (NADP(+)) (EC 1.1.1.86); ketol-acid reductoisomerase [NAD(P)(+)] (EC 1.1.1.383). Genes: ilvC (SAMN05660836_00661, A0A1I4RK21)
  (2R)-2,3-dihydroxy-3-methylbutanoate + NADP(+) = (2S)-2-acetolactate + NADPH + H(+) [RHEA:22068]
  (2R,3R)-2,3-dihydroxy-3-methylpentanoate + NADP(+) = (S)-2-ethyl-2-hydroxy-3-oxobutanoate + NADPH + H(+) [RHEA:13493]
Step 3 of 4: dihydroxy-acid dehydratase (EC 4.2.1.9). Genes: ilvD (SAMN05660836_00365, A0A1I4R2M7)
  (2R)-2,3-dihydroxy-3-methylbutanoate = 3-methyl-2-oxobutanoate + H2O [RHEA:24809]
  (2R,3R)-2,3-dihydroxy-3-methylpentanoate = (S)-3-methyl-2-oxopentanoate + H2O [RHEA:27694]
Step 3 of 4: dihydroxy-acid dehydratase (EC 4.2.1.9). Genes: ilvD (SAMN05660836_01771, A0A1I4UBW8)
  (2R,3R)-2,3-dihydroxy-3-methylpentanoate = (S)-3-methyl-2-oxopentanoate + H2O [RHEA:27694]
  (2R)-2,3-dihydroxy-3-methylbutanoate = 3-methyl-2-oxobutanoate + H2O [RHEA:24809]
Step 4 of 4: branched-chain-amino-acid transaminase (EC 2.6.1.42). Genes: SAMN05660836_01459 (A0A1I4TQX9)
  L-isoleucine + 2-oxoglutarate = (S)-3-methyl-2-oxopentanoate + L-glutamate [RHEA:24801]
  L-valine + 2-oxoglutarate = 3-methyl-2-oxobutanoate + L-glutamate [RHEA:24813]
  L-leucine + 2-oxoglutarate = 4-methyl-2-oxopentanoate + L-glutamate [RHEA:18321]
